Glycolysis in Oceanobacillus iheyensis HTE831

Genome GCF_000011245.1 (Bacilli); 11 of 18 orthologous groups present.

- Pgi, Glucose-6-phosphate isomerase (COG0166; EC 5.3.1.9): OB_RS12015 (WP_011066729.1, 448 aa)
  alpha-D-glucose 6-phosphate = beta-D-fructose 6-phosphate
- PfkA, 6-phosphofructokinase, ATP- or PPi-dependent (COG0205; EC 2.7.1.11;EC 2.7.1.90): OB_RS11170 (WP_011066566.1, 319 aa)
  beta-D-fructose 6-phosphate + ATP = beta-D-fructose 1,6-bisphosphate + ADP + H(+); beta-D-fructose 6-phosphate + diphosphate = beta-D-fructose 1,6-bisphosphate + phosphate + H(+)
- RbsK, 6-phosphofructokinase, ribokinase family (COG0524; EC 2.7.1.11): OB_RS11370 (WP_041544217.1, 317 aa), OB_RS13205 (WP_011066969.1, 290 aa), OB_RS13800 (WP_011067092.1, 316 aa), OB_RS16320 (WP_011067598.1, 337 aa)
  beta-D-fructose 6-phosphate + ATP = beta-D-fructose 1,6-bisphosphate + ADP + H(+)
- Fba, Fructose bisphosphate aldolase, class II (COG0191; EC 4.1.2.13): OB_RS15330 (WP_011067401.1, 284 aa)
  beta-D-fructose 1,6-bisphosphate = D-glyceraldehyde 3-phosphate + dihydroxyacetone phosphate
- Fba1, Fructose bisphosphate aldolase, class I (COG3588; EC 4.1.2.13): OB_RS16535 (WP_011067641.1, 294 aa)
  beta-D-fructose 1,6-bisphosphate = D-glyceraldehyde 3-phosphate + dihydroxyacetone phosphate
- TpiA, Triosephosphate isomerase (COG0149; EC 5.3.1.1): OB_RS12505 (WP_011066827.1, 252 aa)
  D-glyceraldehyde 3-phosphate = dihydroxyacetone phosphate
- GapA, Glyceraldehyde-3-phosphate dehydrogenase (COG0057; EC 1.2.1.12): OB_RS11110 (WP_011066554.1, 341 aa), OB_RS12515 (WP_011066829.1, 335 aa)
  D-glyceraldehyde 3-phosphate + phosphate + NAD(+) = (2R)-3-phospho-glyceroyl phosphate + NADH + H(+)
- Pgk, 3-phosphoglycerate kinase (COG0126; EC 2.7.2.3): OB_RS12510 (WP_011066828.1, 393 aa)
  (2R)-3-phosphoglycerate + ATP = (2R)-3-phospho-glyceroyl phosphate + ADP
- GpmI, Phosphoglycerate mutase, BPG-independent (COG0696; EC 5.4.2.12): OB_RS12500 (WP_011066826.1, 512 aa)
  (2R)-2-phosphoglycerate = (2R)-3-phosphoglycerate
- Eno, Enolase (COG0148; EC 4.2.1.11): OB_RS12495 (WP_011066825.1, 429 aa)
  (2R)-2-phosphoglycerate = phosphoenolpyruvate + H2O
- PykF, Pyruvate kinase (COG0469; EC 2.7.1.40): OB_RS11165 (WP_011066565.1, 586 aa)
  pyruvate + ATP = phosphoenolpyruvate + ADP + H(+)
Not found in this genome: Glk (COG0837), Hxk (COG5026), OxdD (COG2140), Pfk2 (COG4809), FbaB (COG1830), GpmA (COG0588), ApgM (COG3635)
